D-alanine biosynthesis in Streptosporangium canum

Class: Amino-acid biosynthesis. Proteins placed by automatic annotation (unreviewed entries).

Sub-pathway: D-alanine from L-alanine
Step 1 of 1: alanine racemase (EC 5.1.1.1). Genes: SAMN05216275_101348 (A0A1I3FTP2)
  L-alanine = D-alanine [RHEA:20249]
